# Fatty acid degradation - Limimaricola variabilis
KEGG pathway lvr00071
Organism: Limimaricola variabilis (Prokaryotes > Bacteria > Alphaproteobacteria > Limimaricola)
Projected from a reference pathway through KEGG orthologs, so not all of it need apply to this organism.
Class: Metabolism > Lipid metabolism

beta-Oxidation (module M00087, complete in this genome)
1) Palmitoyl-CoA => trans-Hexadec-2-enoyl-CoA. Palmitoyl-CoA + FAD <=> trans-Hexadec-2-enoyl-CoA + FADH2 (R01279, EC 1.3.8.7). Catalysed by acyl-CoA dehydrogenase: T8T21_17995, T8T21_01595, T8T21_02565.
2) trans-Hexadec-2-enoyl-CoA <=> (S)-3-Hydroxyhexadecanoyl-CoA. (S)-3-Hydroxyhexadecanoyl-CoA <=> trans-Hexadec-2-enoyl-CoA + H2O (R04738, EC 4.2.1.17). Catalysed by 3-hydroxyacyl-CoA dehydrogenase / enoyl-CoA hydratase / 3-hydroxybutyryl-CoA epimerase: T8T21_00090.
3) (S)-3-Hydroxyhexadecanoyl-CoA <=> 3-Oxopalmitoyl-CoA. (S)-3-Hydroxyhexadecanoyl-CoA + NAD+ <=> 3-Oxopalmitoyl-CoA + NADH + H+ (R04737, EC 1.1.1.35). Catalysed by 3-hydroxyacyl-CoA dehydrogenase / enoyl-CoA hydratase / 3-hydroxybutyryl-CoA epimerase: T8T21_00090; 3-hydroxyacyl-CoA dehydrogenase: T8T21_01720, T8T21_05845.
4) 3-Oxopalmitoyl-CoA <=> Tetradecanoyl-CoA + Acetyl-CoA. Reaction R03991. No gene is listed for this step.
5) Tetradecanoyl-CoA => trans-Tetradec-2-enoyl-CoA. Tetradecanoyl-CoA + FAD <=> trans-Tetradec-2-enoyl-CoA + FADH2 (R03990, EC 1.3.8.7). Catalysed by acyl-CoA dehydrogenase: T8T21_17995, T8T21_01595, T8T21_02565.
6) trans-Tetradec-2-enoyl-CoA <=> (S)-3-Hydroxytetradecanoyl-CoA. (S)-3-Hydroxytetradecanoyl-CoA <=> trans-Tetradec-2-enoyl-CoA + H2O (R04740, EC 4.2.1.17). Catalysed by 3-hydroxyacyl-CoA dehydrogenase / enoyl-CoA hydratase / 3-hydroxybutyryl-CoA epimerase: T8T21_00090.
7) (S)-3-Hydroxytetradecanoyl-CoA <=> 3-Oxotetradecanoyl-CoA. (S)-3-Hydroxytetradecanoyl-CoA + NAD+ <=> 3-Oxotetradecanoyl-CoA + NADH (R04739, EC 1.1.1.35). Catalysed by 3-hydroxyacyl-CoA dehydrogenase / enoyl-CoA hydratase / 3-hydroxybutyryl-CoA epimerase: T8T21_00090; 3-hydroxyacyl-CoA dehydrogenase: T8T21_01720, T8T21_05845.
8) 3-Oxotetradecanoyl-CoA <=> Lauroyl-CoA + Acetyl-CoA. Reaction R03858. No gene is listed for this step.
9) Lauroyl-CoA => 2-trans-Dodecenoyl-CoA. Lauroyl-CoA + FAD <=> 2-trans-Dodecenoyl-CoA + FADH2 (R03857, EC 1.3.8.7). Catalysed by acyl-CoA dehydrogenase: T8T21_17995, T8T21_01595, T8T21_02565.
10) 2-trans-Dodecenoyl-CoA <=> (S)-3-Hydroxydodecanoyl-CoA. (S)-3-Hydroxydodecanoyl-CoA <=> 2-trans-Dodecenoyl-CoA + H2O (R04170, EC 4.2.1.17). Catalysed by 3-hydroxyacyl-CoA dehydrogenase / enoyl-CoA hydratase / 3-hydroxybutyryl-CoA epimerase: T8T21_00090.
11) (S)-3-Hydroxydodecanoyl-CoA <=> 3-Oxododecanoyl-CoA. (S)-3-Hydroxydodecanoyl-CoA + NAD+ <=> 3-Oxododecanoyl-CoA + NADH + H+ (R04741, EC 1.1.1.35). Catalysed by 3-hydroxyacyl-CoA dehydrogenase / enoyl-CoA hydratase / 3-hydroxybutyryl-CoA epimerase: T8T21_00090; 3-hydroxyacyl-CoA dehydrogenase: T8T21_01720, T8T21_05845.
12) 3-Oxododecanoyl-CoA <=> Decanoyl-CoA + Acetyl-CoA. Reaction R04742. No gene is listed for this step.
13) Decanoyl-CoA => trans-Dec-2-enoyl-CoA. Decanoyl-CoA + FAD <=> trans-Dec-2-enoyl-CoA + FADH2 (R04754, EC 1.3.8.7). Catalysed by acyl-CoA dehydrogenase: T8T21_17995, T8T21_01595, T8T21_02565.
14) trans-Dec-2-enoyl-CoA <=> (S)-Hydroxydecanoyl-CoA. (S)-Hydroxydecanoyl-CoA <=> trans-Dec-2-enoyl-CoA + H2O (R04744, EC 4.2.1.17). Catalysed by 3-hydroxyacyl-CoA dehydrogenase / enoyl-CoA hydratase / 3-hydroxybutyryl-CoA epimerase: T8T21_00090.
15) (S)-Hydroxydecanoyl-CoA <=> 3-Oxodecanoyl-CoA. (S)-Hydroxydecanoyl-CoA + NAD+ <=> 3-Oxodecanoyl-CoA + NADH + H+ (R04743, EC 1.1.1.35). Catalysed by 3-hydroxyacyl-CoA dehydrogenase: T8T21_01720, T8T21_05845.
16) 3-Oxodecanoyl-CoA <=> Octanoyl-CoA + Acetyl-CoA. Reaction R03778. No gene is listed for this step.
17) Octanoyl-CoA => trans-Oct-2-enoyl-CoA. Octanoyl-CoA + FAD <=> trans-Oct-2-enoyl-CoA + FADH2 (R03777, EC 1.3.8.7). Catalysed by acyl-CoA dehydrogenase: T8T21_17995, T8T21_01595, T8T21_02565.
18) trans-Oct-2-enoyl-CoA <=> (S)-3-Hydroxyoctanoyl-CoA. (S)-3-Hydroxyoctanoyl-CoA <=> trans-Oct-2-enoyl-CoA + H2O (R04746, EC 4.2.1.17). Catalysed by 3-hydroxyacyl-CoA dehydrogenase / enoyl-CoA hydratase / 3-hydroxybutyryl-CoA epimerase: T8T21_00090.
19) (S)-3-Hydroxyoctanoyl-CoA <=> 3-Oxooctanoyl-CoA. (S)-3-Hydroxyoctanoyl-CoA + NAD+ <=> 3-Oxooctanoyl-CoA + NADH + H+ (R04745, EC 1.1.1.35). Catalysed by 3-hydroxyacyl-CoA dehydrogenase / enoyl-CoA hydratase / 3-hydroxybutyryl-CoA epimerase: T8T21_00090; 3-hydroxyacyl-CoA dehydrogenase: T8T21_01720, T8T21_05845.
20) 3-Oxooctanoyl-CoA <=> Hexanoyl-CoA + Acetyl-CoA. Reaction R04747. No gene is listed for this step.
21) Hexanoyl-CoA => trans-Hex-2-enoyl-CoA. Hexanoyl-CoA + FAD <=> trans-Hex-2-enoyl-CoA + FADH2 (R04751, EC 1.3.8.7). Catalysed by acyl-CoA dehydrogenase: T8T21_17995, T8T21_01595, T8T21_02565.
22) trans-Hex-2-enoyl-CoA <=> (S)-Hydroxyhexanoyl-CoA. (S)-Hydroxyhexanoyl-CoA <=> trans-Hex-2-enoyl-CoA + H2O (R04749, EC 4.2.1.17). Catalysed by 3-hydroxyacyl-CoA dehydrogenase / enoyl-CoA hydratase / 3-hydroxybutyryl-CoA epimerase: T8T21_00090.
23) (S)-Hydroxyhexanoyl-CoA <=> 3-Oxohexanoyl-CoA. (S)-Hydroxyhexanoyl-CoA + NAD+ <=> 3-Oxohexanoyl-CoA + NADH + H+ (R04748, EC 1.1.1.35). Catalysed by 3-hydroxyacyl-CoA dehydrogenase / enoyl-CoA hydratase / 3-hydroxybutyryl-CoA epimerase: T8T21_00090; 3-hydroxyacyl-CoA dehydrogenase: T8T21_01720, T8T21_05845.
24) 3-Oxohexanoyl-CoA <=> Butanoyl-CoA + Acetyl-CoA. Acetyl-CoA + Butanoyl-CoA <=> CoA + 3-Oxohexanoyl-CoA (R01177, EC 2.3.1.9). Catalysed by acetyl-CoA C-acetyltransferase: T8T21_12950, T8T21_19315, T8T21_00100, T8T21_01725.
25) Butanoyl-CoA => Crotonoyl-CoA. Butanoyl-CoA + FAD <=> FADH2 + Crotonoyl-CoA (R01175, EC 1.3.8.7). Catalysed by acyl-CoA dehydrogenase: T8T21_17995, T8T21_01595, T8T21_02565.
26) Crotonoyl-CoA <=> (S)-3-Hydroxybutanoyl-CoA. (S)-3-Hydroxybutanoyl-CoA <=> Crotonoyl-CoA + H2O (R03026, EC 4.2.1.17). Catalysed by 3-hydroxyacyl-CoA dehydrogenase / enoyl-CoA hydratase / 3-hydroxybutyryl-CoA epimerase: T8T21_00090.
27) (S)-3-Hydroxybutanoyl-CoA <=> Acetoacetyl-CoA. (S)-3-Hydroxybutanoyl-CoA + NAD+ <=> Acetoacetyl-CoA + NADH + H+ (R01975, EC 1.1.1.35). Catalysed by 3-hydroxyacyl-CoA dehydrogenase / enoyl-CoA hydratase / 3-hydroxybutyryl-CoA epimerase: T8T21_00090; 3-hydroxyacyl-CoA dehydrogenase: T8T21_01720, T8T21_05845.
28) Acetoacetyl-CoA <=> Acetyl-CoA. 2 Acetyl-CoA <=> CoA + Acetoacetyl-CoA (R00238, EC 2.3.1.9). Catalysed by acetyl-CoA C-acetyltransferase: T8T21_12950, T8T21_19315, T8T21_00100, T8T21_01725.

Further reactions
  Hexadecanoic acid <=> Palmitoyl-CoA. ATP + Hexadecanoic acid + CoA <=> AMP + Palmitoyl-CoA + Diphosphate (R01280, EC 6.2.1.3). Catalysed by long-chain-fatty-acid---CoA ligase: T8T21_09990.
  (S)-3-Hydroxybutanoyl-CoA <=> (R)-3-Hydroxybutanoyl-CoA (R03276, EC 5.1.2.3). Catalysed by 3-hydroxyacyl-CoA dehydrogenase / enoyl-CoA hydratase / 3-hydroxybutyryl-CoA epimerase: T8T21_00090.
  Glutaryl-CoA => Crotonoyl-CoA. Glutaryl-CoA + FAD <=> FADH2 + Crotonoyl-CoA + CO2 (R02487, EC 1.3.8.6). Catalysed by glutaryl-CoA dehydrogenase: T8T21_01760.
  Primary alcohol <=> Aldehyde. Primary alcohol + NAD+ <=> Aldehyde + NADH + H+ (R00623, EC 1.1.1.1). Catalysed by S-(hydroxymethyl)glutathione dehydrogenase / alcohol dehydrogenase: T8T21_11835.
  Aldehyde <=> Fatty acid. Aldehyde + NAD+ + H2O <=> Fatty acid + NADH + H+ (R00631, EC 1.2.1.3). Catalysed by aldehyde dehydrogenase (NAD+): T8T21_12220, T8T21_14180, T8T21_02615.
  Fatty acid => omega-Hydroxy fatty acid. Fatty acid + Oxygen + 2 Reduced rubredoxin + 2 H+ <=> omega-Hydroxy fatty acid + 2 Oxidized rubredoxin + H2O (R01347, EC 1.14.15.3). Catalysed by alkane 1-monooxygenase: T8T21_07555, T8T21_10525.
  Oxidized rubredoxin => Reduced rubredoxin. 2 Reduced rubredoxin + NAD+ + H+ <=> 2 Oxidized rubredoxin + NADH (R02000, EC 1.18.1.3). Catalysed by 3-phenylpropionate/trans-cinnamate dioxygenase ferredoxin reductase component: T8T21_10345.
  Reduced rubredoxin + Alkane => Primary alcohol + Oxidized rubredoxin. Alkane + 2 Reduced rubredoxin + Oxygen + 2 H+ <=> 2 Oxidized rubredoxin + Primary alcohol + H2O (R02281, EC 1.14.15.3). Catalysed by alkane 1-monooxygenase: T8T21_07555, T8T21_10525.

Modules complete in this genome
  beta-Oxidation, acyl-CoA synthesis (M00086)
  beta-Oxidation (M00087)
